Guanine degradation in Dissostichus mawsoni

Class: Purine metabolism. Proteins placed by automatic annotation (unreviewed entries).

Other members. Genes: F7725_012507 (A0A7J5YMV2)
